CTP biosynthesis via de novo pathway in Aquiflexum balticum DSM 16537

Class: Pyrimidine metabolism. Proteins placed by automatic annotation (unreviewed entries).

Sub-pathway: UDP from UMP (UMPK route)
Step 1 of 1: UMP kinase (EC 2.7.4.22). Genes: pyrH (SAMN00777080_0203, A0A1W2GYE2)
  UMP + ATP = UDP + ADP [RHEA:24400]

Sub-pathway: CTP from UDP
Step 2 of 2: CTP synthase (glutamine hydrolyzing) (EC 6.3.4.2). Genes: pyrG (SAMN00777080_4584, A0A1W2HAW0)
  UTP + L-glutamine + ATP + H2O = CTP + L-glutamate + ADP + phosphate + 2 H(+) [RHEA:26426]
  L-glutamine + H2O = L-glutamate + NH4(+) [RHEA:15889]
  UTP + NH4(+) + ATP = CTP + ADP + phosphate + 2 H(+) [RHEA:16597]
